Gut microbiome atlas model msp_0724: Peptidoglycan biosynthesis
Organism: unclassified Sutterellaceae (metagenomic species pangenome msp_0724)
9 reactions.
The model file names no subsystems; reactions are grouped by the subsystem or pathway that their identifiers have in BiGG, VMH, KEGG or MetaCyc, so a group may be only a fragment of its pathway.

reaction | equation | compartment | EC | gene rule | PMID
UDP-N-acetylmuramoyl-L-alanyl-D-glutamyl-L-lysine:alanyl-D-alanine | ATP + Ala-Ala + UDP-N-acetylmuramoyl-L-alanyl-D-glutamyl-L-lysine → ADP + Phosphate + H+ + UDP-N-acetylmuramoyl-L-alanyl-D-glutamyl-L-lysyl-D-alanyl-D-alanine | cytosol | 6.3.2.10 | - | -
UDP-N-acetylmuramoyl-L-alanyl-D-glutamyl-L-lysine:alanyl-D-alanine | ATP + Ala-Ala + UDP-N-acetylmuramoyl-L-alanyl-gamma-D-glutamyl-L-lysine → ADP + Phosphate + H+ + UDPMurAc(oyl-L-Ala-D-gamma-Glu-L-Lys-D-Ala-D-Ala) | cytosol | 6.3.2.10 | - | -
UDPMurAc(oyl-L-Ala-D-gamma-Glu-L-Lys-D-Ala-D-Ala):undecaprenyl- | Undecaprenylphosphate + UDPMurAc(oyl-L-Ala-D-gamma-Glu-L-Lys-D-Ala-D-Ala) ⇌ UMP + MurAc(oyl-L-Ala-D-gamma-Glu-L-Lys-D-Ala-D-Ala)-diphospho- undecaprenol | cytosol | 2.7.8.13 | - | -
UDPMurAc(oyl-L-Ala-D-gamma-Glu-L-Lys-D-Ala-D-Ala):undecaprenyl- | Undecaprenylphosphate + UDP-N-acetylmuramoyl-L-alanyl-D-glutamyl-6-carboxy-L-lysyl-D-alanyl- D-alanine ⇌ UMP + Undecaprenyl-diphospho-N-acetylmuramoyl-L-alanyl-D-glutamyl-meso-2-6-diaminopimeloyl-D-alanyl-D-alanine | cytosol | 2.7.8.13 | - | -
UDP-N-acetylglucosamine-N-acetylmuramyl-(pentapeptide)pyrophosphoryl-undecaprenol N-acetylglucosamine transferase | UDP-N-acetylglucosamine + Undecaprenyl-diphospho-N-acetylmuramoyl-L-alanyl-D-glutamyl-meso-2-6-diaminopimeloyl-D-alanyl-D-alanine ⇌ UDP + Undecaprenyl-diphospho-N-acetylmuramoyl--N-acetylglucosamine-L-ala-D-glu-meso-2-6-diaminopimeloyl-D-ala-D-ala | cytosol | 2.4.1.227 | - | -
UDP-N-acetylglucosamine-N-acetylmuramyl-(pentapeptide)pyrophosphoryl-undecaprenol N-acetylglucosamine transferase | UDP-N-acetylglucosamine + MurAc(oyl-L-Ala-D-gamma-Glu-L-Lys-D-Ala-D-Ala)-diphospho- undecaprenol ⇌ UDP + Undecaprenyl-diphospho-N-acetylmuramoyl-(N-acetylglucosamine)-L-alanyl-gamma-D-glutamyl-L-lysyl-D-alanyl-D-alanine | cytosol | 2.4.1.227 | - | -
Undecaprenyl-diphospho-N-acetylmuramoyl-(N-acetylglucosamine)- | ATP + NH3 + Undecaprenyl-diphospho-N-acetylmuramoyl-(N-acetylglucosamine)-L-alanyl-gamma-D-glutamyl-L-lysyl-D-alanyl-D-alanine → ADP + Phosphate + H+ + Undecaprenyl-diphospho-N-acetylmuramoyl-(N-acetylglucosamine)-L-alanyl-D-isoglutaminyl-L-lysyl-D-alanyl-D-alanine | cytosol | 6.3.1.2 | - | -
L-alanyl-tRNA:undecaprenyl-diphospho-N-acetylmuramoyl-(N-acetylglucosamine)-L-alanyl-gamma-D-glutamyl-L-lysyl-D-alanyl-D-alanine N6-alanyltransferase | Undecaprenyl-diphospho-N-acetylmuramoyl-(N-acetylglucosamine)-L-alanyl-gamma-D-glutamyl-L-lysyl-D-alanyl-D-alanine + L-Alanyl-tRNA ⇌ tRNA(Ala) + Undecaprenyl-diphospho-N-acetylmuramoyl-(N-acetylglucosamine)-L-alanyl-gamma-D-glutamyl-L-lysyl-(L-alanyl)-D-alanyl-D-alanine | cytosol | 2.3.2.10 | - | -
Undecaprenyl-diphosphate phosphohydrolase | H2O + Bactoprenyl diphosphate → Phosphate + H+ + Undecaprenylphosphate | cytosol | 3.6.1.27 | - | -